# RNA processing > RNA 5'-end capping > CBP80-CBP20 mRNA Cap-Binding complex (CBC) > component CBP20

Organism: Coffea canephora
Source: MapMan bin assignment (PLAZA 5.0)

Genes assigned to this bin (1):
- Cc10_g09490

Identifier: 16.1.3.2
Parent bin: RNA processing > RNA 5'-end capping > CBP80-CBP20 mRNA Cap-Binding complex (CBC)
